# Enzyme classification > EC_1 oxidoreductases > EC_1.3 oxidoreductase acting on CH-CH group of donor

Organism: Populus trichocarpa
Source: MapMan bin assignment (PLAZA 5.0)

Genes assigned to this bin (53):
LOC7469546 LOC18102790 LOC7474701 LOC7469508 LOC18104318 LOC7459929 LOC18106742 Potri.007G036500 LOC18104309 LOC18111141 LOC18104308 LOC18103565 LOC127904172 LOC18106719 LOC7486861 LOC7459928 Potri.017G002700 LOC18106722 Potri.017G004800 LOC7456221 LOC18104316 LOC7477620 LOC18104317 LOC18109921 LOC7479737
LOC18111136 Potri.004G156650 LOC18094088 LOC7486862 Potri.017G004032 LOC7491782 LOC18106739 Potri.007G074101 Potri.007G074201 LOC7464022 LOC18106420 LOC18108383 LOC18094089 LOC7464023 LOC7459930 LOC18104319 LOC7456368 LOC7491592 LOC18094151 LOC18098409 LOC18109598 LOC7490029 LOC7486864 LOC7494343 LOC7465466
LOC18106419 Potri.017G003950 Potri.019G078100

Identifier: 50.1.3
Parent bin: Enzyme classification > EC_1 oxidoreductases
